L-lysine biosynthesis via DAP pathway in Hymenobacter taeanensis

Class: Amino-acid biosynthesis. Proteins placed by automatic annotation (unreviewed entries).

Sub-pathway: (S)-tetrahydrodipicolinate from L-aspartate
Step 1 of 4: aspartate kinase (EC 2.7.2.4). Genes: HMJ29_14130 (A0A6M6BJM1)
  L-aspartate + ATP = 4-phospho-L-aspartate + ADP [RHEA:23776]
Step 1 of 4: aspartate kinase (EC 2.7.2.4); homoserine dehydrogenase (EC 1.1.1.3). Genes: thrA (HMJ29_07005, A0A6M6BFD7)
  L-aspartate + ATP = 4-phospho-L-aspartate + ADP [RHEA:23776]
  L-homoserine + NAD(+) = L-aspartate 4-semialdehyde + NADH + H(+) [RHEA:15757]
  L-homoserine + NADP(+) = L-aspartate 4-semialdehyde + NADPH + H(+) [RHEA:15761]
Step 2 of 4: aspartate-semialdehyde dehydrogenase (EC 1.2.1.11). Genes: asd (HMJ29_04525, A0A6M6BES8)
  L-aspartate 4-semialdehyde + phosphate + NADP(+) = 4-phospho-L-aspartate + NADPH + H(+) [RHEA:24284]
Step 3 of 4: 4-hydroxy-tetrahydrodipicolinate synthase (EC 4.3.3.7). Genes: dapA (HMJ29_16855, A0A6M6BM29)
  L-aspartate 4-semialdehyde + pyruvate = (2S,4S)-4-hydroxy-2,3,4,5-tetrahydrodipicolinate + H2O + H(+) [RHEA:34171]

Sub-pathway: DL-2,6-diaminopimelate from LL-2,6-diaminopimelate
Step 1 of 1: diaminopimelate epimerase (EC 5.1.1.7). Genes: dapF (HMJ29_03795, A0A6M6BD05)
  (2S,6S)-2,6-diaminopimelate = meso-2,6-diaminopimelate [RHEA:15393]

Sub-pathway: L-lysine from DL-2,6-diaminopimelate
Step 1 of 1: diaminopimelate decarboxylase (EC 4.1.1.20). Genes: lysA (HMJ29_14125, A0A6M6BKQ5)
  meso-2,6-diaminopimelate + H(+) = L-lysine + CO2 [RHEA:15101]
